Histidine metabolism in Hyalangium minutum DSM 14724
Subsystem of EMBL GEMs Hyalangium minutum DSM 14724, a genome-scale metabolic model of Hyalangium minutum DSM 14724. It holds 16 reactions and 17 genes.
The model file names no subsystems; reactions are grouped by the subsystem or pathway that their identifiers have in BiGG, VMH, KEGG or MetaCyc, so a group may be only a fragment of its pathway.

- Allantoate + H2O ⇌ (-)-Ureidoglycolate + Urea in the cytosol. Allantoate amidinohydrolase  reversible (EC 3.5.3.4), encoded by WP_044197241.1.
- ATP + Alpha-D-Ribose 5-phosphate ⇌ AMP + H+ + 5-Phospho-alpha-D-ribose 1-diphosphate in the cytosol. Phosphoribosylpyrophosphate synthetase (EC 2.7.6.1), encoded by WP_044181345.1 or WP_044197985.1.
- ATP + 5-Phospho-alpha-D-ribose 1-diphosphate → Diphosphate + 1-(5-Phosphoribosyl)-ATP in the cytosol. ATP phosphoribosyltransferase (EC 2.4.2.17), encoded by WP_044186851.1.
- H2O + 1-(5-Phosphoribosyl)-ATP → H+ + Diphosphate + 1-(5-Phosphoribosyl)-AMP in the cytosol. Phosphoribosyl-ATP pyrophosphatase (EC 3.6.1.31), encoded by WP_044186874.1.
- H2O + 1-(5-Phosphoribosyl)-AMP → 1-(5-Phosphoribosyl)-5-[(5-phosphoribosylamino)methylideneamino]imidazole-4-carboxamide in the cytosol. Phosphoribosyl-AMP cyclohydrolase (EC 3.5.4.19), encoded by WP_044186874.1.
- 1-(5-Phosphoribosyl)-5-[(5-phosphoribosylamino)methylideneamino]imidazole-4-carboxamide ⇌ 5-[(5-phospho-1-deoxyribulos-1-ylamino)methylideneamino]-1-(5-phosphoribosyl)imidazole-4-carboxamide in the cytosol. 1-(5-phosphoribosyl)-5-[(5-phosphoribosylamino)methylideneamino)imidazole-4-carboxamide isomerase (EC 5.3.1.16), encoded by WP_044186864.1.
- L-Glutamine + 5-[(5-phospho-1-deoxyribulos-1-ylamino)methylideneamino]-1-(5-phosphoribosyl)imidazole-4-carboxamide → 5-Amino-1-(5-Phospho-D-ribosyl)imidazole-4-carboxamide + D-erythro-1-(Imidazol-4-yl)glycerol 3-phosphate + L-Glutamate + H+ in the cytosol. Imidazole-glycerol-3-phosphate synthase (EC 4.1.3.-), encoded by WP_044186859.1 or WP_044186869.1.
- D-erythro-1-(Imidazol-4-yl)glycerol 3-phosphate → H2O + 3-(Imidazol-4-yl)-2-oxopropyl phosphate in the cytosol. Imidazoleglycerol-phosphate dehydratase (EC 4.2.1.19), encoded by WP_044186866.1.
- L-Glutamate + 3-(Imidazol-4-yl)-2-oxopropyl phosphate → 2-Oxoglutarate + L-Histidinol phosphate in the cytosol. Histidinol-phosphate transaminase (EC 2.6.1.9), encoded by WP_044186857.1.
- H2O + L-Histidinol phosphate → L-Histidinol + Phosphate in the cytosol. Histidinol-phosphatase (EC 3.1.3.15), encoded by WP_044186866.1 or WP_044198301.1.
- H2O + L-Histidinol + 2 NAD+ → 3 H+ + L-Histidine + 2 NADH in the cytosol. Histidinol dehydrogenase (EC 1.1.1.23), encoded by WP_044186853.1.
- L-Histidine → Ammonium + Urocanate in the cytosol. Histidase r (EC 4.3.1.3), encoded by WP_044185483.1.
- H2O + Urocanate → 4-Imidazolone-5-propanoate in the cytosol. Urocanase (EC 4.2.1.49), encoded by WP_044186671.1.
- H2O + 4-Imidazolone-5-propanoate → H+ + N-Formimidoyl-L-glutamate in the cytosol. Imidazolonepropionase (EC 3.5.2.7), encoded by WP_044190256.1 or WP_052420568.1.
- 2 H+ + H2O + N-Formimidoyl-L-glutamate → Ammonia + N-Formyl-L-glutamate in the cytosol. FORGLUIH (EC 3.5.3.13), encoded by WP_044183392.1.
- H2O + N-Formyl-L-glutamate → Formate + L-Glutamate + 2 H+ in the cytosol. N-Formyl-L-glutamate amidohydrolase (EC 3.5.1.68), no gene assigned.

Genes: WP_044197241.1, WP_044186851.1, WP_044183392.1, WP_044185483.1, WP_044186853.1, WP_044186866.1, WP_044198301.1, WP_044186857.1, WP_044186859.1, WP_044186869.1, WP_044190256.1, WP_052420568.1, WP_044186874.1, WP_044186864.1, WP_044181345.1, WP_044197985.1, WP_044186671.1